EMBL GEMs Halomonas subglaciescola ACAM 12: Arginine and proline metabolism
Organism: Halomonas subglaciescola ACAM 12
29 reactions and 32 genes.
The model file names no subsystems; reactions are grouped by the subsystem or pathway that their identifiers have in BiGG, VMH, KEGG or MetaCyc, so a group may be only a fragment of its pathway.

1. Acetylornithine deacetylase (ACODA), EC 3.5.1.16
   N2-Acetyl-L-ornithine + H2O => Acetate + Ornithine  (cytosol)
   Genes: WP_079552665.1

2. Ornithine carbamoyltransferase (OCBT), EC 2.1.3.3
   Carbamoyl phosphate + Ornithine <=> L-Citrulline + H+ + Phosphate  (cytosol)
   Genes: WP_079554716.1

3. Argininosuccinate synthase (ARGSS), EC 6.3.4.5
   L-Aspartate + ATP + L-Citrulline => AMP + N(omega)-(L-Arginino)succinate + H+ + Diphosphate  (cytosol)
   Genes: WP_079550522.1

4. Argininosuccinate lyase (ARGSL), EC 4.3.2.1
   N(omega)-(L-Arginino)succinate <=> L-Arginine + Fumarate  (cytosol)
   Genes: WP_079553086.1

5. L Arginine pyruvate transaminase (ARUH), EC 2.6.1.84
   L-Arginine + Pyruvate <=> L-Alanine + 2-Oxoarginine  (cytosol)
   Genes: WP_079553663.1

6. Oxoarginine decarboxylase (OARGDC), EC 4.1.1.75
   H+ + 2-Oxoarginine => CO2 + 4-Guanidinobutanal  (cytosol)
   Genes: WP_079553667.1

7. 4 Guanidinobutanoate (GDBTALDH), EC 1.2.1.54
   H2O + NAD+ + 4-Guanidinobutanal => 2 H+ + NADH + 4 Guanidinobutanoate  (cytosol)
   Genes: WP_079551830.1

8. 4-Guanidinobutanoate amidinohydrolase (GUDBUTNAH), EC 3.5.3.7
   H2O + 4 Guanidinobutanoate => 4-Aminobutanoate + Urea  (cytosol)

9. 4-aminobutyrate transaminase (ABTA), EC 2.6.1.19
   4-Aminobutanoate + 2-Oxoglutarate => L-Glutamate + Succinic semialdehyde  (cytosol)
   Genes: WP_079551862.1 or WP_079551894.1

10. N-acetylglutamate synthase (ACGS), EC 2.3.1.1
   Acetyl-CoA + L-Glutamate => N-Acetyl-L-glutamate + CoA + H+  (cytosol)
   Genes: WP_079551162.1 or WP_079554203.1

11. Acetylglutamate kinase (ACGK), EC 2.7.2.8
   N-Acetyl-L-glutamate + ATP => N-Acetyl-L-glutamyl 5-phosphate + ADP  (cytosol)
   Genes: WP_079552310.1

12. N-acetyl-g-glutamyl-phosphate reductase (AGPR), EC 1.2.1.38
   N-Acetyl-L-glutamate 5-semialdehyde + NADP+ + Phosphate <=> N-Acetyl-L-glutamyl 5-phosphate + H+ + NADPH  (cytosol)
   Genes: WP_079553260.1

13. Acetylornithine transaminase (ACOTA), EC 2.6.1.11
   N2-Acetyl-L-ornithine + 2-Oxoglutarate <=> N-Acetyl-L-glutamate 5-semialdehyde + L-Glutamate  (cytosol)
   Genes: WP_079551928.1

14. N-acetylornithine deacetylase (NACODA)
   N-Acetyl-L-glutamate 5-semialdehyde + H2O => Acetate + L-Glutamate 5-semialdehyde  (cytosol)
   Genes: WP_079552665.1

15. L-glutamate 5-semialdehyde dehydratase (spontaneous) (G5SADs)
   L-Glutamate 5-semialdehyde => 1-Pyrroline-5-carboxylate + H+ + H2O  (cytosol)
   Genes: none (spontaneous)

16. 1-pyrroline-5-carboxylate dehydrogenase (P5CD), EC 1.5.1.12
   1-Pyrroline-5-carboxylate + 2 H2O + NAD+ => L-Glutamate + H+ + NADH  (cytosol)
   Genes: WP_079550226.1

17. Glutamate 5-kinase (GLU5K), EC 2.7.2.11
   ATP + L-Glutamate => ADP + L-Glutamate 5-phosphate  (cytosol)
   Genes: WP_079552639.1

18. Glutamate-5-semialdehyde dehydrogenase (G5SD), EC 1.2.1.41
   L-Glutamate 5-phosphate + H+ + NADPH => L-Glutamate 5-semialdehyde + NADP+ + Phosphate  (cytosol)
   Genes: WP_079550301.1

19. Pyrroline-5-carboxylate reductase (P5CR), EC 1.5.1.2
   1-Pyrroline-5-carboxylate + 2 H+ + NADPH => NADP+ + L-Proline  (cytosol)
   Genes: WP_079552508.1

20. Proline dehydrogenase (PROD2), EC 1.5.99.8
   FAD + L-Proline => 1-Pyrroline-5-carboxylate + FADH2 + H+  (cytosol)
   Genes: WP_079550226.1

21. Succinate-semialdehyde dehydrogenase (NAD) (SSALx), EC 1.2.1.24
   H2O + NAD+ + Succinic semialdehyde => 2 H+ + NADH + Succinate  (cytosol)
   Genes: WP_079551896.1 or WP_079552854.1 or WP_079553675.1

22. Succinate-semialdehyde dehydrogenase (NADP) (SSALy), EC 1.2.1.79
   H2O + NADP+ + Succinic semialdehyde => 2 H+ + NADPH + Succinate  (cytosol)
   Genes: WP_079551896.1 or WP_079552854.1 or WP_079553675.1

23. Arginine succinyltransferase (AST), EC 2.3.1.109
   L-Arginine + Succinyl-CoA => CoA + H+ + N2-Succinyl-L-arginine  (cytosol)
   Genes: WP_079551924.1 or WP_079551926.1

24. Succinylarginine dihydrolase (SADH), EC 3.5.3.23
   2 H+ + 2 H2O + N2-Succinyl-L-arginine => CO2 + 2 Ammonium + N2-Succinyl-L-ornithine  (cytosol)
   Genes: WP_079551928.1 or WP_079554919.1

25. Succinylornithine transaminase (SOTA), EC 2.6.1.81
   2-Oxoglutarate + N2-Succinyl-L-ornithine => L-Glutamate + N2-Succinyl-L-glutamate 5-semialdehyde  (cytosol)
   Genes: WP_079551928.1

26. Succinylglutamic semialdehyde dehydrogenase (SGSAD), EC 1.2.1.71
   H2O + NAD+ + N2-Succinyl-L-glutamate 5-semialdehyde => 2 H+ + NADH + N2-Succinyl-L-glutamate  (cytosol)
   Genes: WP_079551922.1

27. Succinylglutamate desuccinylase (SGDS), EC 3.5.1.96
   H2O + N2-Succinyl-L-glutamate => L-Glutamate + Succinate  (cytosol)
   Genes: WP_079551792.1

28. Aminopeptidase (pro-gly) (AMPTASEPG)
   H2O + L-Prolinylglycine => Glycine + L-Proline  (cytosol)
   Genes: WP_079551295.1 or WP_079552211.1 or WP_079553782.1

29. Carbamoyl-phosphate synthase (glutamine-hydrolysing) (CBPS), EC 6.3.5.5
   2 ATP + L-Glutamine + H2O + Bicarbonate => 2 ADP + Carbamoyl phosphate + L-Glutamate + 2 H+ + Phosphate  (cytosol)
   Genes: WP_079552564.1 or WP_079553418.1 or WP_079554960.1 or (WP_079552564.1 and WP_079554960.1)